LPS lipid A biosynthesis in Algimonas arctica

Class: Bacterial outer membrane biogenesis. Proteins placed by automatic annotation (unreviewed entries).

Member: glucosamine-1-phosphate N-acetyltransferase (EC 2.3.1.157); UDP-N-acetylglucosamine diphosphorylase (EC 2.7.7.23). Genes: glmU (GCM10009069_03500, A0A8J3CL65)
  alpha-D-glucosamine 1-phosphate + acetyl-CoA = N-acetyl-alpha-D-glucosamine 1-phosphate + CoA + H(+) [RHEA:13725]
  N-acetyl-alpha-D-glucosamine 1-phosphate + UTP + H(+) = UDP-N-acetyl-alpha-D-glucosamine + diphosphate [RHEA:13509]
